Organism: Elaeis guineensis
Source: MapMan bin assignment (PLAZA 5.0)

Nodulin-26-like intrinsic protein (9):
p5.00_sc00016_p0202 p5.00_sc00264_p0013 p5.00_sc00049_p0006 p5.00_sc00287_p0004 p5.00_sc00035_p0073 p5.00_sc00275_p0001 p5.00_sc00002_p0286 p5.00_sc00135_p0034 p5.00_sc00001_p0186

Plasma membrane intrinsic protein (9):
p5.00_sc00075_p0078, p5.00_sc00205_p0015, p5.00_sc00134_p0097, p5.00_sc00205_p0016, p5.00_sc00002_p0028, p5.00_sc00014_p0095, p5.00_sc00071_p0108, p5.00_sc00097_p0011, p5.00_sc00017_p0171

Tonoplast intrinsic protein (11):
p5.00_sc00001_p0441, p5.00_sc00002_p0209, p5.00_sc00003_p0085, p5.00_sc00023_p0070, p5.00_sc00069_p0131, p5.00_sc00088_p0038, p5.00_sc00150_p0033, p5.00_sc00166_p0011, p5.00_sc00166_p0012, p5.00_sc00281_p0004, p5.00_sc16422_p0001

Small basic intrinsic protein (4):
p5.00_sc00210_p0016 p5.00_sc00494_p0003 p5.00_sc02253_p0001 p5.00_sc13399_p0001

MapMan bin: Solute transport > channels > MIP family
Identifier: 24.3.1
Parent bin: Solute transport > channels
Child terms with annotated genes: Solute transport > channels > MIP family > Nodulin-26-like intrinsic protein (NIP) (9); Solute transport > channels > MIP family > plasma membrane intrinsic protein (PIP) (9); Solute transport > channels > MIP family > tonoplast intrinsic protein (TIP) (11); Solute transport > channels > MIP family > small basic intrinsic protein (SIP) (4)
